AMP biosynthesis via de novo pathway in Nitrobacter vulgaris

Class: Purine metabolism. Proteins placed by automatic annotation (unreviewed entries).

Sub-pathway: AMP from IMP
Step 1 of 2: adenylosuccinate synthase (EC 6.3.4.4). Genes: purA (B2M20_04565, A0A1V4I127)
  IMP + L-aspartate + GTP = N(6)-(1,2-dicarboxyethyl)-AMP + GDP + phosphate + 2 H(+) [RHEA:15753]
Step 2 of 2: adenylosuccinate lyase (EC 4.3.2.2). Genes: B2M20_11475 (A0A1V4HXF4)
  (2S)-2-[5-amino-1-(5-phospho-beta-D-ribosyl)imidazole-4-carboxamido]succinate = 5-amino-1-(5-phospho-beta-D-ribosyl)imidazole-4-carboxamide + fumarate [RHEA:23920]
  N(6)-(1,2-dicarboxyethyl)-AMP = fumarate + AMP [RHEA:16853]
